Degradation of flavonoids - Xanthomonas euvesicatoria pv. citrumelo F1
KEGG pathway xax00946
Organism: Xanthomonas euvesicatoria pv. citrumelo F1 (Prokaryotes > Bacteria > other Gammaproteobacteria > Xanthomonas)
Projected from a reference pathway through KEGG orthologs, so not all of it need apply to this organism.
Class: Metabolism > Biosynthesis of other secondary metabolites

[Reactions]
  Daidzin => Daidzein. Daidzin + H2O <=> Daidzein + beta-D-Glucose (R13051, EC 3.2.1.21). Catalysed by beta-glucosidase: bglS (XACM_1437), celD (XACM_1816), XACM_2997, bglX (XACM_3763), XACM_4105.
  Genistin => Genistein. Genistin + H2O <=> Genistein + beta-D-Glucose (R13052, EC 3.2.1.21). Catalysed by beta-glucosidase: bglS, celD, XACM_2997, bglX, XACM_4105.
  Isoquercitrin => Quercetin. Isoquercitrin + H2O <=> Quercetin + beta-D-Glucose (R13065, EC 3.2.1.21). Catalysed by beta-glucosidase: bglS, celD, XACM_2997, bglX, XACM_4105.
  Naringenin 7-O-beta-D-glucoside => Naringenin. Naringenin 7-O-beta-D-glucoside + H2O <=> Naringenin + beta-D-Glucose (R13081, EC 3.2.1.21). Catalysed by beta-glucosidase: bglS, celD, XACM_2997, bglX, XACM_4105.
